Potri.014G074200 targets (part 6 of 8)
Populus trichocarpa, PlantRegMap

Method: promoter scan with the factor's binding motif, no further support

Genes with the motif in their promoter, continued:
Potri.005G226100, Potri.005G028500, Potri.003G088900, Potri.015G130700, Potri.019G044600, Potri.001G372300, Potri.T044400, Potri.001G120300, Potri.001G153700, Potri.003G131800, Potri.017G078800, Potri.010G068600, Potri.010G028800, Potri.013G051700, Potri.008G113100, Potri.018G109100, Potri.004G018900, Potri.019G031400, Potri.010G188500, Potri.002G179900, Potri.005G128800, Potri.011G078700, Potri.019G076500, Potri.018G143900, Potri.014G114300,
Potri.013G066600, Potri.012G055600, Potri.004G139900, Potri.011G127700, Potri.009G059200, Potri.006G188700, Potri.001G325700, Potri.T002800, Potri.015G109800, Potri.014G119700, Potri.T051100, Potri.002G166800, Potri.014G127800, Potri.015G134600, Potri.010G191800, Potri.003G133800, Potri.009G057800, Potri.010G004700, Potri.T085100, Potri.013G002100, Potri.002G245000, Potri.010G003900, Potri.001G020800, Potri.013G158200, Potri.014G063800,
Potri.005G139000, Potri.005G210700, Potri.T112700, Potri.008G182300, Potri.010G179500, Potri.008G116800, Potri.004G054400, Potri.003G053700, Potri.001G460200, Potri.006G278000, Potri.017G112200, Potri.004G013900, Potri.001G257100, Potri.002G013000, Potri.006G025600, Potri.T110000, Potri.006G144000, Potri.002G086100, Potri.006G181400, Potri.006G098400, Potri.018G092900, Potri.017G080900, Potri.006G268600, Potri.010G113300, Potri.012G082100,
Potri.010G241800, Potri.004G074100, Potri.017G023400, Potri.007G012000, Potri.010G207600, Potri.003G124000, Potri.001G299200, Potri.008G150200, Potri.019G055900, Potri.011G111000, Potri.016G102300, Potri.010G205500, Potri.017G087700, Potri.001G085000, Potri.008G179700, Potri.010G160500, Potri.009G156200, Potri.008G220100, Potri.017G101000, Potri.006G142200, Potri.014G099300, Potri.001G121400, Potri.005G176900, Potri.014G143300, Potri.015G008500,
Potri.005G022900, Potri.003G206200, Potri.017G040700, Potri.001G052100, Potri.T065900, Potri.013G059000, Potri.012G031700, Potri.010G223900, Potri.005G044100, Potri.003G138800, Potri.010G000700, Potri.011G024400, Potri.T166900, Potri.001G437900, Potri.010G166100, Potri.012G024500, Potri.009G125600, Potri.001G101600, Potri.014G030200, Potri.010G076700, Potri.T139500, Potri.006G196200, Potri.011G117200, Potri.006G174100, Potri.005G215300,
Potri.T091600, Potri.009G020000, Potri.T100700, Potri.003G007500, Potri.016G097000, Potri.001G202100, Potri.001G421200, Potri.005G149900, Potri.002G139400, Potri.013G025600, Potri.010G094900, Potri.005G075600, Potri.012G014200, Potri.014G172800, Potri.019G081400, Potri.001G368800, Potri.001G396400, Potri.017G101800, Potri.018G121700, Potri.009G136000, Potri.T070500, Potri.003G139600, Potri.008G112500, Potri.005G084600, Potri.005G213200,
Potri.005G176800, Potri.014G181500, Potri.013G068300, Potri.T003000, Potri.012G061400, Potri.015G063700, Potri.012G117500, Potri.003G104800, Potri.002G132700, Potri.013G073800, Potri.014G029400, Potri.001G454700, Potri.001G395100, Potri.016G065500, Potri.014G155600, Potri.001G173600, Potri.006G074200, Potri.007G053500, Potri.001G413600, Potri.001G391300, Potri.005G037500, Potri.009G131300, Potri.006G031200, Potri.016G052100, Potri.003G195700,
Potri.009G155600, Potri.007G070400, Potri.008G225400, Potri.008G211500, Potri.005G143000, Potri.005G011400, Potri.010G233400, Potri.006G104200, Potri.005G242100, Potri.005G160500, Potri.005G108700, Potri.003G126200, Potri.017G022400, Potri.013G082600, Potri.012G073900, Potri.014G173500, Potri.004G161500, Potri.019G088900, Potri.018G097000, Potri.010G068500, Potri.009G029300, Potri.016G066900, Potri.009G111200, Potri.008G137800, Potri.014G051200,
Potri.013G100500, Potri.010G144800, Potri.001G104700, Potri.005G205000, Potri.004G154200, Potri.T009100, Potri.005G144100, Potri.010G004500, Potri.002G239700, Potri.010G206800, Potri.016G003400, Potri.004G236800, Potri.014G182200, Potri.005G124100, Potri.004G188300, Potri.001G457000, Potri.018G067800, Potri.008G114700, Potri.009G026200, Potri.005G060200, Potri.001G200600, Potri.002G217800, Potri.013G156400, Potri.007G012900, Potri.004G032100,
Potri.006G064900, Potri.011G101700, Potri.003G034200, Potri.016G125700, Potri.013G017400, Potri.004G025000, Potri.006G135700, Potri.012G072400, Potri.009G136300, Potri.001G300300, Potri.006G101100, Potri.004G145500, Potri.012G118600, Potri.006G032100, Potri.003G035200, Potri.014G022300, Potri.014G175700, Potri.001G281700, Potri.009G165300, Potri.002G235900, Potri.018G133600, Potri.002G161500, Potri.001G296600, Potri.005G140500, Potri.001G452900,
Potri.006G237200, Potri.007G098900, Potri.008G005900, Potri.016G034200, Potri.004G074900, Potri.002G151500, Potri.002G003600, Potri.001G231000, Potri.005G248400, Potri.014G147600, Potri.005G128000, Potri.019G069400, Potri.017G018400, Potri.003G143200, Potri.007G033300, Potri.001G130600, Potri.008G060300, Potri.T056600, Potri.009G054000, Potri.001G227700, Potri.T156300, Potri.018G075100, Potri.013G006100, Potri.017G084700, Potri.T122300,
Potri.007G101700, Potri.005G126800, Potri.010G158900, Potri.014G070200, Potri.006G072500, Potri.002G010700, Potri.014G123000, Potri.014G172500, Potri.006G194500, Potri.009G105800, Potri.006G182700, Potri.002G088100, Potri.012G085500, Potri.005G033400, Potri.009G157900, Potri.001G463400, Potri.005G128100, Potri.015G020000, Potri.005G227400, Potri.018G125100, Potri.002G181200, Potri.T114000, Potri.014G108900, Potri.008G085800, Potri.015G045900,
Potri.003G171300, Potri.002G192500, Potri.006G093000, Potri.018G031800, Potri.018G025300, Potri.004G135800, Potri.010G114700, Potri.002G139600, Potri.011G117500, Potri.016G041600, Potri.003G115100, Potri.006G195300, Potri.001G249000, Potri.003G070900, Potri.015G023400, Potri.T107900, Potri.010G205400, Potri.011G077400, Potri.016G109300, Potri.007G048600, Potri.001G098000, Potri.T053500, Potri.016G069100, Potri.013G078300, Potri.010G037300,
Potri.005G192500, Potri.011G094800, Potri.001G029600, Potri.006G096700, Potri.012G011600, Potri.004G196300, Potri.018G018100, Potri.016G030700, Potri.004G126400, Potri.004G199600, Potri.001G436900, Potri.015G147400, Potri.004G230400, Potri.014G003100, Potri.018G063800, Potri.019G122300, Potri.010G142400, Potri.006G280900, Potri.002G221900, Potri.005G014500, Potri.014G034400, Potri.004G076300, Potri.T147300, Potri.001G349600, Potri.003G182600,
Potri.009G017600, Potri.009G113700, Potri.019G129800, Potri.017G006800, Potri.008G117200, Potri.014G145900, Potri.003G119300, Potri.001G353500, Potri.016G102400, Potri.013G088600, Potri.014G154000, Potri.001G294900, Potri.008G045300, Potri.001G409600, Potri.014G053600, Potri.013G059600, Potri.010G127500, Potri.011G107300, Potri.015G133100, Potri.019G121800, Potri.001G342500, Potri.006G228000, Potri.010G034600, Potri.008G083300, Potri.012G041800,
Potri.004G061000, Potri.019G121100, Potri.T176000, Potri.010G147700, Potri.008G167700, Potri.007G059000, Potri.001G155900, Potri.015G018000, Potri.012G061300, Potri.002G158000, Potri.001G055900, Potri.004G070200, Potri.004G122700, Potri.005G050900, Potri.018G045000, Potri.001G407400, Potri.014G159500, Potri.010G016900, Potri.015G117500, Potri.007G032500, Potri.015G001300, Potri.017G074400, Potri.015G033500, Potri.013G081100, Potri.006G172400,
Potri.003G103200, Potri.013G143700, Potri.001G259500, Potri.006G257000, Potri.T058000, Potri.008G058800, Potri.015G126300, Potri.013G094800, Potri.018G090900, Potri.002G097500, Potri.001G170700, Potri.003G074600, Potri.004G218200, Potri.008G185600, Potri.010G127900, Potri.001G277800, Potri.005G077800, Potri.001G429200, Potri.007G038800, Potri.011G110200, Potri.006G182000, Potri.001G356500, Potri.T114800, Potri.008G170900, Potri.010G059700,
Potri.016G096600, Potri.003G090900, Potri.007G012400, Potri.001G268200, Potri.001G224100, Potri.010G088500, Potri.004G024700, Potri.005G061200, Potri.005G136600, Potri.012G098400, Potri.019G070300, Potri.002G222600, Potri.010G110100, Potri.018G073400, Potri.004G004200, Potri.002G133600, Potri.001G308100, Potri.014G010900, Potri.015G014200, Potri.002G112500, Potri.009G026600, Potri.006G153300, Potri.015G113400, Potri.018G003100, Potri.007G001300,
Potri.005G194700, Potri.010G093400, Potri.016G070400, Potri.T011000, Potri.014G111900, Potri.014G189000, Potri.001G096200, Potri.001G455800, Potri.006G010500, Potri.014G053900, Potri.017G106600, Potri.019G011300, Potri.008G118800, Potri.006G055100, Potri.014G088300, Potri.016G066100, Potri.014G066500, Potri.T157900, Potri.001G451300, Potri.014G087000, Potri.T012100, Potri.010G162900, Potri.001G237900, Potri.018G050500, Potri.005G022800,
Potri.006G017400, Potri.017G011400, Potri.011G070200, Potri.010G072000, Potri.010G243400, Potri.004G115400, Potri.012G027200, Potri.004G208000, Potri.002G091400, Potri.011G020600, Potri.010G118000, Potri.005G060000, Potri.015G148200, Potri.007G105900, Potri.006G129000, Potri.006G215500, Potri.019G020100, Potri.001G071500, Potri.008G015000, Potri.003G097800, Potri.008G095700, Potri.006G125000, Potri.001G312600, Potri.019G047100, Potri.017G064600,
Potri.015G011300, Potri.009G155000, Potri.018G152100, Potri.001G382700, Potri.002G103400, Potri.013G062300, Potri.014G061300, Potri.005G017700, Potri.017G109900, Potri.018G024700, Potri.014G055600, Potri.011G030100, Potri.011G051500, Potri.009G042300, Potri.016G126300, Potri.015G072800, Potri.001G337400, Potri.007G002200, Potri.001G388800, Potri.004G183100, Potri.001G392200, Potri.001G288000, Potri.005G163200, Potri.011G044800, Potri.006G080400,
Potri.004G073800, Potri.018G028600, Potri.001G169200, Potri.018G058200, Potri.015G104100, Potri.004G117500, Potri.004G067300, Potri.010G133000, Potri.008G186200, Potri.006G180600, Potri.018G000900, Potri.006G189700, Potri.010G156300, Potri.017G063400, Potri.002G022800, Potri.006G214300, Potri.018G031200, Potri.010G137600, Potri.T119800, Potri.009G014800, Potri.007G049000, Potri.003G150400, Potri.005G094800, Potri.008G056100, Potri.016G078800,
Potri.006G076200, Potri.009G118300, Potri.010G152100, Potri.012G036300, Potri.001G081000, Potri.017G079100, Potri.001G036100, Potri.002G205500, Potri.011G023400, Potri.014G110100, Potri.001G242400, Potri.008G036700, Potri.017G154500, Potri.013G077800, Potri.009G119300, Potri.011G122300, Potri.009G138500, Potri.006G241600, Potri.009G033400, Potri.004G176500, Potri.008G041300, Potri.014G083200, Potri.012G098300, Potri.007G061100, Potri.008G148100,
Potri.018G059800, Potri.014G120500, Potri.018G070700, Potri.001G040000, Potri.008G120700, Potri.006G071100, Potri.016G091300, Potri.009G077600, Potri.008G091100, Potri.016G012800, Potri.006G154400, Potri.014G145400, Potri.018G071500, Potri.016G079900, Potri.018G072700, Potri.001G218500, Potri.005G155700, Potri.010G185600, Potri.001G364400, Potri.002G143100, Potri.018G055200, Potri.012G093700, Potri.006G118700, Potri.009G008200, Potri.008G093100,
Potri.017G012900, Potri.009G143200, Potri.002G040900, Potri.007G100900, Potri.006G038300, Potri.010G100600, Potri.003G171200, Potri.002G183400, Potri.T153000, Potri.019G074600, Potri.003G156800, Potri.005G100000, Potri.013G099900, Potri.019G040500, Potri.003G196700, Potri.004G172500, Potri.004G151300, Potri.004G104900, Potri.004G209500, Potri.004G141800, Potri.003G072400, Potri.006G252000, Potri.019G016500, Potri.006G228500, Potri.007G006600,
Potri.T119700, Potri.015G131800, Potri.017G095900, Potri.018G110800, Potri.018G122900, Potri.002G139200, Potri.006G185000, Potri.014G091700, Potri.006G161100, Potri.013G031500, Potri.018G107000, Potri.007G099900, Potri.014G029000, Potri.014G007300, Potri.T053100, Potri.014G123400, Potri.017G151200, Potri.006G159000, Potri.006G278100, Potri.005G079200, Potri.013G068800, Potri.010G030200, Potri.019G051900, Potri.008G205600, Potri.016G123800,
Potri.003G194500, Potri.017G003900, Potri.T117800, Potri.019G036600, Potri.013G111100, Potri.014G109700, Potri.008G205400, Potri.018G043500, Potri.018G078600, Potri.003G116900, Potri.014G066400, Potri.017G112000, Potri.003G099800, Potri.003G133500, Potri.015G090600, Potri.T161400, Potri.006G112100, Potri.018G061900, Potri.T148400, Potri.010G148200, Potri.014G145200, Potri.006G055000, Potri.001G242800, Potri.002G166100, Potri.016G033500,
Potri.011G038700, Potri.004G187400, Potri.006G097200, Potri.003G053300, Potri.T036600, Potri.007G025900, Potri.001G180700, Potri.001G472300, Potri.009G025600, Potri.012G007800, Potri.001G425900, Potri.010G094400, Potri.016G116400, Potri.009G021200, Potri.013G150100, Potri.001G367500, Potri.016G021800, Potri.005G058700, Potri.006G166900, Potri.006G013400, Potri.005G067800, Potri.006G232500, Potri.002G035800, Potri.T077800, Potri.013G103600,
Potri.013G062800, Potri.007G086800, Potri.005G206800, Potri.019G099800, Potri.006G011600, Potri.004G141400, Potri.007G140500, Potri.016G036500, Potri.011G063600, Potri.001G032400, Potri.009G029600, Potri.007G003100, Potri.002G084800, Potri.006G054000, Potri.009G042900, Potri.004G196700, Potri.006G019200, Potri.010G164400, Potri.009G131800, Potri.014G117600, Potri.009G052000, Potri.003G070800, Potri.005G077600, Potri.010G220100, Potri.001G157900,
Potri.001G349800, Potri.001G059900, Potri.013G022900, Potri.009G110800, Potri.012G059000, Potri.010G212600, Potri.010G102500, Potri.001G109500, Potri.010G168500, Potri.007G076200, Potri.003G205700, Potri.007G006500, Potri.T077100, Potri.012G130700, Potri.005G222900, Potri.015G090000, Potri.010G079400, Potri.014G142000, Potri.019G037600, Potri.002G121300, Potri.002G001700, Potri.007G118800, Potri.005G252300, Potri.015G016400, Potri.004G215700,
Potri.006G004200, Potri.013G056200, Potri.004G027800, Potri.001G275900, Potri.006G052500, Potri.011G011000, Potri.016G048500, Potri.011G072000, Potri.007G048800, Potri.015G031600, Potri.002G163700, Potri.004G148300, Potri.001G077700, Potri.007G085300, Potri.008G064300, Potri.002G002200, Potri.011G021700, Potri.005G064400, Potri.006G187100, Potri.001G060300, Potri.T013300, Potri.004G131700, Potri.001G200900, Potri.T154100, Potri.001G261600,
Potri.007G060800, Potri.008G094200, Potri.007G048700, Potri.001G198900, Potri.001G388000, Potri.011G169900, Potri.001G286700, Potri.002G119900, Potri.004G187600, Potri.019G082000, Potri.T039500, Potri.018G132100, Potri.012G000200, Potri.019G059000, Potri.T115200, Potri.016G000400, Potri.017G112400, Potri.011G143600, Potri.006G269400, Potri.001G297500, Potri.007G114400, Potri.006G040900, Potri.013G103700, Potri.013G025000, Potri.007G067100,
Potri.014G087500, Potri.006G151500, Potri.007G028900, Potri.004G070600, Potri.007G103200, Potri.010G246000, Potri.010G050700, Potri.004G111800, Potri.017G101600, Potri.006G135300, Potri.002G214000, Potri.009G075000, Potri.013G065100, Potri.005G140900, Potri.018G091900, Potri.012G019200, Potri.005G059500, Potri.006G125500, Potri.001G048000, Potri.001G413900, Potri.007G085900, Potri.003G127200, Potri.T097300, Potri.003G146500, Potri.005G157700,
Potri.010G043900, Potri.001G296700, Potri.017G047100, Potri.004G003500, Potri.018G065900, Potri.015G050400, Potri.011G112400, Potri.016G132300, Potri.019G048900, Potri.014G173900, Potri.006G000600, Potri.014G191100, Potri.004G218600, Potri.014G079900, Potri.005G179400, Potri.012G071900, Potri.005G140000, Potri.013G097200, Potri.008G048000, Potri.013G060400, Potri.003G083800, Potri.005G044800, Potri.005G120500, Potri.003G101700, Potri.007G116700,
Potri.001G278000, Potri.017G111800, Potri.002G110800, Potri.001G115600, Potri.018G149100, Potri.004G024200, Potri.015G048300, Potri.005G034500, Potri.014G035900, Potri.006G201200, Potri.012G086700, Potri.014G175100, Potri.002G156600, Potri.006G082500, Potri.014G130000, Potri.002G257700, Potri.014G101900, Potri.001G273900, Potri.017G130400, Potri.009G057700, Potri.017G051300, Potri.017G105600, Potri.001G414400, Potri.001G222500, Potri.005G083700,
Potri.004G117200, Potri.018G085000, Potri.019G113200, Potri.006G102400, Potri.T119300, Potri.002G219900, Potri.002G082400, Potri.010G118700, Potri.007G051500, Potri.T045100, Potri.017G058500, Potri.002G261400, Potri.009G114200, Potri.008G036800, Potri.019G093200, Potri.018G119500, Potri.007G139400, Potri.004G051100, Potri.008G006300, Potri.003G106400, Potri.014G061100, Potri.019G005500, Potri.004G220800, Potri.009G089000, Potri.017G034100,
Potri.018G066400, Potri.017G106500, Potri.006G230600, Potri.012G120000, Potri.004G163500, Potri.005G047600, Potri.002G197900, Potri.014G094000, Potri.001G082700, Potri.011G161900, Potri.004G219500, Potri.013G134600, Potri.003G153000, Potri.004G062400, Potri.017G071900, Potri.015G135200, Potri.005G126700, Potri.007G032000, Potri.001G002100, Potri.017G072300, Potri.001G052900, Potri.010G190300, Potri.006G007300, Potri.018G134800, Potri.004G123300,
Potri.007G022400, Potri.015G060700, Potri.018G114400, Potri.T164200, Potri.014G093600, Potri.006G204200, Potri.009G144800, Potri.014G159600, Potri.014G135300, Potri.003G070000, Potri.011G111300, Potri.002G218800, Potri.010G141000, Potri.003G212600, Potri.009G000500, Potri.005G117600, Potri.003G132200, Potri.017G057300, Potri.014G042100, Potri.001G388200, Potri.017G137200, Potri.005G002000, Potri.T002900, Potri.006G126900, Potri.004G216800,
Potri.017G000900, Potri.005G039600, Potri.004G174800, Potri.T071300, Potri.011G001700, Potri.T063300, Potri.T039900, Potri.001G264100, Potri.012G002500, Potri.004G222400, Potri.006G158100, Potri.001G136700, Potri.017G111600, Potri.013G072900, Potri.010G097000, Potri.019G039000, Potri.018G055700, Potri.002G030500, Potri.009G120700, Potri.018G089900, Potri.012G046800, Potri.011G143700, Potri.019G097100, Potri.003G137800, Potri.015G055600,
Potri.013G081800, Potri.004G136700, Potri.004G081600, Potri.006G083500, Potri.006G153400, Potri.004G066200, Potri.003G178700, Potri.017G000800, Potri.002G188300, Potri.001G427400, Potri.019G074000, Potri.001G256200, Potri.004G072600, Potri.016G143100, Potri.003G117900, Potri.002G176300, Potri.001G094800, Potri.008G194900, Potri.018G133400, Potri.001G089900, Potri.011G094600, Potri.005G180400, Potri.011G144000, Potri.001G022300, Potri.019G084000,
Potri.005G096700, Potri.010G220800, Potri.001G216200, Potri.003G113900, Potri.006G088100, Potri.002G188500, Potri.004G129500, Potri.012G097700, Potri.019G089200, Potri.008G074900, Potri.014G191500, Potri.014G009200, Potri.018G089500, Potri.011G156000, Potri.004G191300, Potri.012G140400, Potri.001G373300, Potri.016G056200, Potri.009G019700, Potri.002G136200, Potri.018G132900, Potri.001G085300, Potri.004G215600, Potri.003G010800, Potri.004G108600,
Potri.002G092900, Potri.014G048100, Potri.014G146400, Potri.003G052800, Potri.010G179700, Potri.010G020100, Potri.006G250400, Potri.005G088000, Potri.005G025900, Potri.018G055500, Potri.001G156000, Potri.015G041700, Potri.011G133300, Potri.003G153900, Potri.009G003500, Potri.018G105900, Potri.007G076700, Potri.015G028200, Potri.006G277700, Potri.003G072000, Potri.017G019200, Potri.010G006700, Potri.001G408600, Potri.018G084800, Potri.007G098700,
Potri.008G093500, Potri.006G231300, Potri.004G139400, Potri.001G123300, Potri.012G034700, Potri.004G130400, Potri.016G001400, Potri.007G031200, Potri.001G101400, Potri.005G000800, Potri.002G149500, Potri.007G135500, Potri.005G196700, Potri.006G217500, Potri.010G060600, Potri.019G035300, Potri.013G000700, Potri.019G129500, Potri.006G034500, Potri.T115900, Potri.004G216200, Potri.004G141200, Potri.005G173800, Potri.015G024500, Potri.010G177400,
Potri.005G118200, Potri.001G334000, Potri.005G064200, Potri.010G047600, Potri.005G185000, Potri.002G115000, Potri.015G084300, Potri.008G135200, Potri.004G030700, Potri.002G136300, Potri.015G018400, Potri.016G044100, Potri.005G101900, Potri.019G043900, Potri.012G010600, Potri.017G049000, Potri.013G158100, Potri.012G116100, Potri.014G182400, Potri.003G220000, Potri.016G062800, Potri.005G080400, Potri.013G134400, Potri.013G000600, Potri.006G128800,
Potri.010G194400, Potri.013G116900, Potri.003G218800, Potri.003G045500, Potri.015G098000, Potri.014G155200, Potri.018G119000, Potri.015G114200, Potri.014G180200, Potri.019G093100, Potri.001G290300, Potri.007G004900, Potri.011G034000, Potri.010G193600, Potri.004G035900, Potri.007G147200, Potri.001G147000, Potri.001G113300, Potri.014G053700, Potri.010G150900, Potri.003G013900, Potri.013G150300, Potri.013G090700, Potri.010G163100, Potri.004G183500,
Potri.009G095700, Potri.011G077300, Potri.018G083500, Potri.019G129900, Potri.006G127000, Potri.001G246700, Potri.002G143200, Potri.010G112000, Potri.006G070200, Potri.008G087700, Potri.003G180000, Potri.012G001200, Potri.011G002900, Potri.015G010400, Potri.014G074700, Potri.002G175100, Potri.018G151500, Potri.019G084200, Potri.005G164400, Potri.018G105200, Potri.011G018000, Potri.017G050900, Potri.006G127700, Potri.005G068100, Potri.004G062600,
Potri.010G170500, Potri.006G028200, Potri.019G074100, Potri.019G046600, Potri.001G186000, Potri.006G041100, Potri.015G030400, Potri.008G053500, Potri.008G197200, Potri.011G032100, Potri.010G014600, Potri.004G064700, Potri.009G140700, Potri.002G115400, Potri.005G184800, Potri.005G251600, Potri.018G108300, Potri.002G153100, Potri.011G070000, Potri.004G186900, Potri.001G126500, Potri.008G182500, Potri.007G076300, Potri.001G095100, Potri.012G101200,
Potri.014G065000, Potri.001G277400, Potri.007G018900, Potri.012G128900, Potri.010G013800, Potri.011G034400, Potri.005G027200, Potri.003G116500, Potri.001G125400, Potri.001G391900, Potri.006G222100, Potri.018G073000, Potri.003G020800, Potri.003G194300, Potri.017G110500, Potri.015G089300, Potri.014G153700, Potri.007G040700, Potri.004G169600, Potri.019G089400, Potri.002G159800, Potri.009G009900, Potri.001G176300, Potri.017G053900, Potri.001G257800,
Potri.009G139400, Potri.018G075500, Potri.008G188100, Potri.008G093000, Potri.018G151400, Potri.003G055600, Potri.004G146100, Potri.005G193300, Potri.019G057200, Potri.004G158000, Potri.001G094700, Potri.011G105800, Potri.002G223200, Potri.007G090700, Potri.003G030100, Potri.008G147200, Potri.010G091600, Potri.010G162400, Potri.013G022200, Potri.007G101900, Potri.016G133500, Potri.006G080800, Potri.004G059700, Potri.003G085600, Potri.005G084100,
Potri.005G066600, Potri.019G079000, Potri.002G229300, Potri.002G204000, Potri.T085200, Potri.012G081400, Potri.005G251700, Potri.009G042200, Potri.001G373600, Potri.009G093300, Potri.007G146000, Potri.001G314600, Potri.006G262200, Potri.008G139800, Potri.014G008200, Potri.019G017300, Potri.016G139000, Potri.002G020000, Potri.003G181700, Potri.001G029400, Potri.006G160600, Potri.008G062800, Potri.009G080700, Potri.001G282100, Potri.001G301700,
Potri.002G139100, Potri.005G004200, Potri.001G197900, Potri.005G206100, Potri.012G038800, Potri.006G080900, Potri.004G225800, Potri.005G200500, Potri.014G130600, Potri.008G124500, Potri.011G039800, Potri.006G107500, Potri.005G226900, Potri.005G215700, Potri.003G173700, Potri.001G310500, Potri.006G026700, Potri.015G099800, Potri.002G198900, Potri.006G021900, Potri.004G227800, Potri.010G116100, Potri.002G094100, Potri.008G131900, Potri.019G097800,
Potri.018G108200, Potri.010G254400, Potri.005G166900, Potri.006G221200, Potri.013G061600, Potri.016G086600, Potri.015G119300, Potri.017G090500, Potri.002G173700, Potri.014G187500, Potri.010G093600, Potri.001G072600, Potri.003G022100, Potri.013G027800, Potri.008G001400, Potri.016G097600, Potri.010G189400, Potri.011G149700, Potri.001G028100, Potri.012G030200, Potri.013G062900, Potri.002G263700, Potri.008G048300, Potri.005G198300, Potri.008G101900,
Potri.003G023500, Potri.T148300, Potri.008G016300, Potri.009G000800, Potri.008G087900, Potri.005G121900, Potri.013G021800, Potri.016G032500, Potri.014G065400, Potri.012G092200, Potri.001G165100, Potri.003G067100, Potri.001G265300, Potri.003G079400, Potri.005G143200, Potri.010G046000, Potri.005G018300, Potri.017G097000, Potri.017G084600, Potri.013G044100, Potri.T061100, Potri.004G203100, Potri.002G124100, Potri.004G075700, Potri.002G172800,
Potri.001G090100, Potri.015G010900, Potri.007G032200, Potri.001G137600, Potri.005G146500, Potri.009G027800, Potri.006G145600, Potri.001G450100, Potri.010G150400, Potri.007G146400, Potri.005G020100, Potri.004G153500, Potri.003G124400, Potri.019G032300, Potri.001G046700, Potri.019G084300, Potri.006G109200, Potri.001G179300, Potri.001G257600, Potri.001G460600, Potri.006G131000, Potri.003G223400, Potri.001G161700, Potri.007G000500, Potri.008G201800,
Potri.001G270600, Potri.009G019900, Potri.001G137800, Potri.010G197500, Potri.008G039600, Potri.003G073300, Potri.010G010500, Potri.017G110000, Potri.019G012300, Potri.010G096000, Potri.003G039300, Potri.009G132600, Potri.013G072200, Potri.004G138600, Potri.017G094300, Potri.017G142500, Potri.003G103700, Potri.004G186600, Potri.001G429800, Potri.001G275700, Potri.017G053500, Potri.001G317100, Potri.T063200, Potri.019G049100, Potri.005G205100,
Potri.009G034800, Potri.007G015400, Potri.001G045800, Potri.003G009900, Potri.T152200, Potri.009G019600, Potri.008G168900, Potri.002G165900, Potri.013G060800, Potri.016G075700, Potri.006G066400, Potri.011G085200, Potri.010G152700, Potri.018G038900, Potri.002G155400, Potri.002G242700, Potri.006G044600, Potri.002G076900, Potri.008G153900, Potri.012G139900, Potri.010G204000, Potri.001G122800, Potri.011G168200, Potri.001G273100, Potri.001G205800,
Potri.014G085200, Potri.012G134400, Potri.019G003600, Potri.019G118400, Potri.019G130900, Potri.005G028100, Potri.001G407700, Potri.003G165800, Potri.012G103700, Potri.016G048700, Potri.002G191900, Potri.001G141600, Potri.016G114600, Potri.016G053700, Potri.007G091200, Potri.017G126700, Potri.014G175900, Potri.016G109700, Potri.001G250300, Potri.019G122500, Potri.T017600, Potri.T161500, Potri.003G164200, Potri.002G091200, Potri.002G247800,
Potri.004G181300, Potri.011G052100, Potri.006G104000, Potri.001G000800, Potri.010G107200, Potri.006G045400, Potri.009G099800, Potri.001G151300, Potri.013G016800, Potri.013G076100, Potri.016G044900, Potri.016G092600, Potri.016G037000, Potri.001G464200, Potri.003G095700, Potri.011G023200, Potri.016G073800, Potri.003G074500, Potri.005G208300, Potri.009G032800, Potri.009G072600, Potri.012G145500, Potri.001G395300, Potri.010G063400, Potri.004G212100,
Potri.002G105200, Potri.019G104900, Potri.014G062700, Potri.013G114500, Potri.009G104700, Potri.014G120400, Potri.018G040400, Potri.005G068200, Potri.013G019400, Potri.T172600, Potri.013G123300, Potri.001G114900, Potri.010G181700, Potri.013G057500, Potri.005G085500, Potri.008G215400, Potri.014G047900, Potri.004G212800, Potri.015G111100, Potri.002G081000, Potri.011G078800, Potri.003G136000, Potri.009G170000, Potri.005G209200, Potri.001G391100,
Potri.019G002300, Potri.002G113600, Potri.004G213200, Potri.017G135500, Potri.006G229600, Potri.002G176200, Potri.005G203800, Potri.003G210100, Potri.016G107300, Potri.001G049900, Potri.005G024100, Potri.012G070500, Potri.002G196900, Potri.001G455100, Potri.009G145700, Potri.006G121500, Potri.002G181700, Potri.017G041300, Potri.013G051200, Potri.014G068500, Potri.017G105300, Potri.010G051300, Potri.011G145800, Potri.017G063000, Potri.017G146100,
Potri.005G093000, Potri.008G046400, Potri.012G084800, Potri.013G006200, Potri.012G028100, Potri.006G241500, Potri.008G064400, Potri.012G046000, Potri.012G054300, Potri.017G011100, Potri.014G070500, Potri.005G048600, Potri.008G147000, Potri.003G068300, Potri.004G130500, Potri.001G473000, Potri.008G097100, Potri.T080400, Potri.T041400, Potri.014G004900, Potri.003G144600, Potri.011G087400, Potri.002G174300, Potri.T000600, Potri.T094100,
Potri.015G113500, Potri.003G207200, Potri.009G137100, Potri.004G235500, Potri.009G028500, Potri.003G186700, Potri.013G061900, Potri.004G157000, Potri.010G191300, Potri.010G019000, Potri.011G093800, Potri.007G119100, Potri.010G121500, Potri.007G144400, Potri.018G026400, Potri.016G043600, Potri.010G204300, Potri.002G142200, Potri.011G125500, Potri.002G083100, Potri.001G090300, Potri.015G116600, Potri.005G117100, Potri.010G234100, Potri.011G079300,
Potri.001G237400, Potri.002G147600, Potri.001G106800, Potri.012G045700, Potri.015G059000, Potri.001G407200, Potri.001G399600, Potri.012G089200, Potri.004G220100, Potri.009G059500, Potri.002G091800, Potri.011G157200, Potri.010G122000, Potri.010G210000, Potri.015G005400, Potri.003G221900, Potri.006G140700, Potri.002G141200, Potri.007G039500, Potri.016G011700, Potri.014G178100, Potri.002G207200, Potri.019G128700, Potri.013G125300, Potri.005G206400,
Potri.004G163400, Potri.004G004800, Potri.006G079400, Potri.003G100500, Potri.013G132300, Potri.001G465300, Potri.005G242500, Potri.017G146800, Potri.013G048100, Potri.013G010600, Potri.019G111700, Potri.001G190700, Potri.014G181000, Potri.010G121900, Potri.001G169300, Potri.006G159800, Potri.008G001600, Potri.012G007600, Potri.013G062500, Potri.010G150000, Potri.018G048400, Potri.012G013600, Potri.010G017500, Potri.004G170000, Potri.001G221000,
Potri.014G114200, Potri.018G149700, Potri.002G054100, Potri.002G063600, Potri.010G106400, Potri.008G003000, Potri.004G093900, Potri.014G136300, Potri.001G128100, Potri.001G131600, Potri.011G024000, Potri.014G081200, Potri.014G007500, Potri.007G075400, Potri.005G175900, Potri.004G064900, Potri.018G090700, Potri.015G135800, Potri.001G446900, Potri.019G090900, Potri.014G034800, Potri.014G022100, Potri.001G424200, Potri.014G174100, Potri.008G103100,
Potri.008G034500, Potri.015G022800, Potri.006G200200, Potri.004G002700, Potri.001G424900, Potri.012G103400, Potri.T075500, Potri.017G046600, Potri.001G297800, Potri.005G176400, Potri.014G018300, Potri.004G171000, Potri.007G066800, Potri.006G143300, Potri.018G030000, Potri.004G080700, Potri.009G008600, Potri.006G166800, Potri.006G175400, Potri.005G065700, Potri.010G091200, Potri.001G045300, Potri.001G399700, Potri.013G087300, Potri.006G111300,
Potri.016G118700, Potri.002G051600, Potri.012G052300, Potri.005G177200, Potri.001G262400, Potri.008G118600, Potri.014G027900, Potri.004G052300, Potri.014G096600, Potri.014G161200, Potri.005G030500, Potri.018G077600, Potri.018G010500, Potri.017G089300, Potri.007G124600, Potri.001G242900, Potri.016G117200, Potri.001G070100, Potri.008G162700, Potri.018G004000, Potri.016G133300, Potri.018G114700, Potri.013G055800, Potri.003G130400, Potri.011G117800,
Potri.002G133400, Potri.017G016200, Potri.002G222700, Potri.015G073700, Potri.002G080600, Potri.003G160700, Potri.002G240400, Potri.009G113900, Potri.008G094600, Potri.015G140900, Potri.008G206900, Potri.019G041100, Potri.008G133300, Potri.001G410800, Potri.018G126300, Potri.001G227500, Potri.005G105000, Potri.001G288300, Potri.017G082500, Potri.014G078100, Potri.019G088700, Potri.008G020800, Potri.001G456500, Potri.007G008200, Potri.009G011800,
Potri.007G039800, Potri.008G130700, Potri.012G011900, Potri.017G054500, Potri.015G060900, Potri.017G137700, Potri.001G420900, Potri.008G144400, Potri.009G116500, Potri.010G235400, Potri.010G072600, Potri.002G218000, Potri.011G033000, Potri.001G270300, Potri.001G440200, Potri.004G022300, Potri.017G064800, Potri.010G230500, Potri.014G125000, Potri.014G139500, Potri.014G143400, Potri.012G045200, Potri.008G027800, Potri.013G122400, Potri.015G131400
